Tetrahydrofolate biosynthesis in Bacteroides cellulosilyticus CL02T12C19

Class: Cofactor biosynthesis. Proteins placed by automatic annotation (unreviewed entries).

Sub-pathway: 2-amino-4-hydroxy-6-hydroxymethyl-7,8-dihydropteridine diphosphate from 7,8-dihydroneopterin triphosphate
Step 3 of 4: dihydroneopterin aldolase (EC 4.1.2.25). Genes: HMPREF1062_04967 (I9ETM6)
  7,8-dihydroneopterin = 6-hydroxymethyl-7,8-dihydropterin + glycolaldehyde [RHEA:10540]

Sub-pathway: 5,6,7,8-tetrahydrofolate from 7,8-dihydrofolate
Step 1 of 1: dihydrofolate reductase (EC 1.5.1.3). Genes: HMPREF1062_05036 (I9Q4M1)
  (6S)-5,6,7,8-tetrahydrofolate + NADP(+) = 7,8-dihydrofolate + NADPH + H(+) [RHEA:15009]

Not placed at a step:
Other members. Genes: HMPREF1062_04239 (I8VI99), HMPREF1062_01652 (I8W9D1)
